D-Arginine and D-Ornithine Metabolism (SMP0063608, PW064584)

Organism: Mus musculus
Category: Metabolite Pathway / Metabolic
Propagated by homology from SMP0000036

Summary
D-Amino acids have been show to be present in high concentrations in humans and play a role in biological functions. D-Amino may have negative effects as they can be found in some bacteria or form spontaneously in certain reactions. D-Amino acid oxidase (DAAO) is one of the main enzymes that metabolize D-Amino acids via deamination. DAAO is highly specific towards D-amino acids and favours free neutral D-amino acids or those with hydrophobic, polar or aromatic groups. Acidic amino acids are not catalyze by DAOO.

Steps
1. Oxygen + D-Ornithine + Water => 5-Amino-2-oxopentanoic acid + Ammonia + Hydrogen peroxide; enzyme: D-amino-acid oxidase (Dao); EC 1.4.3.3; in Peroxisome
2. 5-Amino-2-oxopentanoic acid + Urea <=> Water + 2-Oxoarginine; spontaneous; in Peroxisome
3. 5-Amino-2-oxopentanoic acid <=> 1-Pyrroline-2-carboxylic acid + Water; spontaneous; in Peroxisome
4. Oxygen + Water + D-Arginine => Ammonia + Hydrogen peroxide + 2-Oxoarginine; enzyme: D-amino-acid oxidase (Dao); EC 1.4.3.3; in Peroxisome

Linked pathways
Intestinal Microflora via D-Ornithine, D-Arginine

Proteins
D-amino-acid oxidase (Dao, P18894)

Metabolites
1-Pyrroline-2-carboxylic acid; 2-Oxoarginine; 5-Amino-2-oxopentanoic acid; Ammonia; D-Arginine; D-Ornithine; Hydrogen peroxide; Oxygen; Urea; Water

References
PMID 1355365, PMID 1976103, PMID 16141072